Target: Bsdc1
Organism: Mus musculus (translated from human by orthology)
Evidence: text mining, prediction, high-throughput screens or automatic expansion of pathway diagrams; not curated as such by hand
Identifier: Q80Y55
Protein name: BSD domain-containing protein 1

Text-mined or predicted regulation:
1. Transcription factors without a cited paper, each regulates transcription of Bsdc1: Ctcf, Egr1, Ets1, Fos, Foxa1, Hnf4a, Znf263 [PAZAR, DoRothEA confidence D]; Gata2, Jun, Tal1 [ENCODE-proximal]; Nr2c2 [ReMap, DoRothEA confidence D]